Organism: Mus musculus (translated from human by orthology)
Modification: phosphorylation
Evidence: text mining, prediction, high-throughput screens or automatic expansion of pathway diagrams; not curated as such by hand; the effect may be indirect

Proteins and sites reported downstream:
- Erbb2: Tyr1113 [REACH, RLIMS-P; PMID 15210733]; Tyr1140 [RLIMS-P; PMID 15210733]; Tyr1249 [RLIMS-P; PMID 15210733]

Upstream protein: Sema4d
Protein name: Semaphorin-4D